Organism: Osmerus mordax. Proteins placed by automatic annotation (unreviewed entries).

Sub-pathway: acetoacetate and fumarate from L-phenylalanine
Step 6 of 6: fumarylacetoacetase (EC 3.7.1.2). Genes: FAAA (C1BJG5)
  4-fumarylacetoacetate + H2O = acetoacetate + fumarate + H(+) [RHEA:10244]

Pathway: L-phenylalanine degradation (amino-acid degradation) in Osmerus mordax.
